NAD(+) biosynthesis in Sphingomonas sabuli

Class: Cofactor biosynthesis. Proteins placed by automatic annotation (unreviewed entries).

Sub-pathway: iminoaspartate from L-aspartate (oxidase route)
Step 1 of 1: L-aspartate oxidase (EC 1.4.3.16). Genes: nadB (H8M03_08460, A0A7G9L0B6)
  L-aspartate + O2 = iminosuccinate + H2O2 [RHEA:25876]

Sub-pathway: quinolinate from L-kynurenine
Step 2 of 3: kynureninase (EC 3.7.1.3). Genes: kynU (H8M03_05290, A0A7G9L537)
  L-kynurenine + H2O = anthranilate + L-alanine + H(+) [RHEA:16813]
  3-hydroxy-L-kynurenine + H2O = 3-hydroxyanthranilate + L-alanine + H(+) [RHEA:25143]

Sub-pathway: quinolinate from iminoaspartate
Step 1 of 1: quinolinate synthase (EC 2.5.1.72). Genes: nadA (H8M03_04655, A0A7G9L4S2)
  iminosuccinate + dihydroxyacetone phosphate = quinolinate + phosphate + 2 H2O + H(+) [RHEA:25888]

Sub-pathway: nicotinate D-ribonucleotide from quinolinate
Step 1 of 1: nicotinate-nucleotide diphosphorylase (carboxylating) (EC 2.4.2.19). Genes: nadC (H8M03_02115, A0A7G9L3H6)
  nicotinate beta-D-ribonucleotide + CO2 + diphosphate = quinolinate + 5-phospho-alpha-D-ribose 1-diphosphate + 2 H(+) [RHEA:12733]

Sub-pathway: deamido-NAD(+) from nicotinate D-ribonucleotide
Step 1 of 1: nicotinate-nucleotide adenylyltransferase (EC 2.7.7.18). Genes: nadD (H8M03_10645, A0A7G9L1F7)
  nicotinate beta-D-ribonucleotide + ATP + H(+) = deamido-NAD(+) + diphosphate [RHEA:22860]

Sub-pathway: NAD(+) from deamido-NAD(+) (L-Gln route)
Step 1 of 1: NAD(+) synthase (glutamine-hydrolyzing) (EC 6.3.5.1). Genes: nadE (H8M03_08860, A0A7G9L0I5)
  deamido-NAD(+) + L-glutamine + ATP + H2O = L-glutamate + AMP + diphosphate + NAD(+) + H(+) [RHEA:24384]
